Organism: Deinococcus peraridilitoris DSM 19664. Proteins placed by automatic annotation (unreviewed entries).

Sub-pathway: heme O from protoheme
Step 1 of 1: heme o synthase (EC 2.5.1.141). Genes: ctaB (Deipe_0545, K9ZZH3)
  heme b + (2E,6E)-farnesyl diphosphate + H2O = Fe(II)-heme o + diphosphate [RHEA:28070]

Pathway: heme O biosynthesis (porphyrin-containing compound metabolism) in Deinococcus peraridilitoris DSM 19664.
